Pathway: Arginine biosynthesis - Gluconobacter frateurii
KEGG pathway gfa00220
Organism: Gluconobacter frateurii (Prokaryotes > Bacteria > Alphaproteobacteria > Gluconobacter)
Projected from a reference pathway through KEGG orthologs, so not all of it need apply to this organism.
Class: Metabolism > Amino acid metabolism

Ornithine biosynthesis, glutamate => ornithine (module M00028, complete in this genome)
1. L-Glutamate => N-Acetyl-L-glutamate. Acetyl-CoA + L-Glutamate <=> CoA + N-Acetyl-L-glutamate (R00259, EC 2.3.1.1). Catalysed by glutamate N-acetyltransferase / amino-acid N-acetyltransferase: argJ (MKW11_08600).
2. N-Acetyl-L-glutamate => N-Acetyl-L-glutamate 5-phosphate. ATP + N-Acetyl-L-glutamate <=> ADP + N-Acetyl-L-glutamate 5-phosphate (R02649, EC 2.7.2.8). Catalysed by acetylglutamate kinase: argB (MKW11_09180).
3. N-Acetyl-L-glutamate 5-phosphate => N-Acetyl-L-glutamate 5-semialdehyde. N-Acetyl-L-glutamate 5-semialdehyde + Orthophosphate + NADP+ <=> N-Acetyl-L-glutamate 5-phosphate + NADPH + H+ (R03443, EC 1.2.1.38). Catalysed by N-acetyl-gamma-glutamyl-phosphate reductase: argC (MKW11_02880).
4. N-Acetyl-L-glutamate 5-semialdehyde => N-Acetylornithine. N-Acetylornithine + 2-Oxoglutarate <=> N-Acetyl-L-glutamate 5-semialdehyde + L-Glutamate (R02283, EC 2.6.1.11). Catalysed by acetylornithine/N-succinyldiaminopimelate aminotransferase: MKW11_06480.
5. N-Acetylornithine => L-Ornithine. N-Acetylornithine + H2O <=> Acetate + L-Ornithine (R00669, EC 3.5.1.16). Catalysed by acetylornithine deacetylase: argE (MKW11_14530). Alternatively: N-Acetylornithine + L-Glutamate <=> L-Ornithine + N-Acetyl-L-glutamate (R02282, EC 2.3.1.35). Catalysed by glutamate N-acetyltransferase / amino-acid N-acetyltransferase: argJ.

Arginine biosynthesis, ornithine => arginine (module M00844, complete in this genome)
1. Carbamoyl phosphate + L-Ornithine => L-Citrulline. Carbamoyl phosphate + L-Ornithine <=> Orthophosphate + L-Citrulline (R01398, EC 2.1.3.3). Catalysed by ornithine carbamoyltransferase: argF (MKW11_06475).
2. L-Citrulline + L-Aspartate => N-(L-Arginino)succinate. ATP + L-Citrulline + L-Aspartate <=> AMP + Diphosphate + N-(L-Arginino)succinate (R01954, EC 6.3.4.5). Catalysed by argininosuccinate synthase: MKW11_01405.
3. N-(L-Arginino)succinate => L-Arginine + Fumarate. N-(L-Arginino)succinate <=> Fumarate + L-Arginine (R01086, EC 4.3.2.1). Catalysed by argininosuccinate lyase: argH (MKW11_10130).

Ornithine-ammonia cycle (module M00978, partly present)
1. Ammonia => L-Glutamine. ATP + L-Glutamate + Ammonia <=> ADP + Orthophosphate + L-Glutamine (R00253, EC 6.3.1.2). Catalysed by glutamine synthetase: glnA (MKW11_05920).
2. L-Glutamine => Carbamoyl phosphate. 2 ATP + L-Glutamine + HCO3- + H2O <=> 2 ADP + Orthophosphate + L-Glutamate + Carbamoyl phosphate (R00575, EC 6.3.5.5). Catalysed by carbamoyl-phosphate synthase large subunit: carB (MKW11_01750); carbamoyl-phosphate synthase small subunit: carA (MKW11_01745).
3. Carbamoyl phosphate => L-Citrulline. Reaction R01398 (argF), as in step 1 of module M00844.
4. L-Citrulline => N-(L-Arginino)succinate. Reaction R01954 (MKW11_01405), as in step 2 of module M00844.
5. N-(L-Arginino)succinate => L-Arginine. Reaction R01086 (argH), as in step 3 of module M00844.
6. L-Arginine => CO2 + Ammonia. Reaction R13308. No gene is listed for this step.

Further reactions
N-Acetyl-L-citrulline => L-Citrulline. N-Acetyl-L-citrulline + H2O <=> Acetate + L-Citrulline (R09107, EC 3.5.1.16). Catalysed by acetylornithine deacetylase: argE.
L-Arginine => L-Ornithine + Urea. L-Arginine + H2O <=> L-Ornithine + Urea (R00551, EC 3.5.3.1). Catalysed by arginase: MKW11_11300.
L-Glutamine => Ammonia. L-Glutamine + H2O <=> L-Glutamate + Ammonia (R00256, EC 3.5.1.2, 6.3.5.5). Catalysed by glutaminase: MKW11_10705; carbamoyl-phosphate synthase large subunit: carB; carbamoyl-phosphate synthase small subunit: carA; phosphoribosylformylglycinamidine synthase subunit PurQ / glutaminase: purQ (MKW11_14480).
2-Oxoglutarate => L-Glutamate. L-Aspartate + 2-Oxoglutarate <=> Oxaloacetate + L-Glutamate (R00355, EC 2.6.1.1). Catalysed by aspartate aminotransferase: MKW11_01010, MKW11_01015, MKW11_03455.

Modules complete in this genome
Ornithine biosynthesis, glutamate => ornithine (M00028)
Arginine biosynthesis, ornithine => arginine (M00844)
